A KEGG organism pathway
Organism: Acetohalobium arabaticum (Prokaryotes > Bacteria > Clostridia > Acetohalobium)
Genes are placed on KEGG's reference pathway by orthology. The organism may not use every step.

Reaction sequence 1
1. L-Serine => O-Acetyl-L-serine. L-Serine + Acetyl-CoA <=> O-Acetyl-L-serine + CoA (R00586, EC 2.3.1.30). Catalysed by serine O-acetyltransferase: Acear_0140.
2. O-Acetyl-L-serine + Hydrogen sulfide => L-Cysteine. O-Acetyl-L-serine + Hydrogen sulfide <=> L-Cysteine + Acetate (R00897, EC 2.5.1.47). Catalysed by cysteine synthase: Acear_1962.

Further reactions
Sulfate <=> Adenylyl sulfate. ATP + Sulfate <=> Diphosphate + Adenylyl sulfate (R00529, EC 2.7.7.4). Catalysed by bifunctional enzyme CysN/CysC: Acear_1950, Acear_2132; sulfate adenylyltransferase subunit 2: Acear_1951, Acear_2135.
Adenylyl sulfate => 3'-Phosphoadenylyl sulfate. ATP + Adenylyl sulfate <=> ADP + 3'-Phosphoadenylyl sulfate (R00509, EC 2.7.1.25). Catalysed by adenylylsulfate kinase: Acear_2063; bifunctional enzyme CysN/CysC: Acear_1950, Acear_2132.
Sulfite <=> Hydrogen sulfide. Hydrogen sulfide + 3 NADP+ + 3 H2O <=> Sulfite + 3 NADPH + 3 H+ (R00858, EC 1.8.1.2). Catalysed by anaerobic sulfite reductase subunit C: Acear_1680; anaerobic sulfite reductase subunit A: Acear_1682; anaerobic sulfite reductase subunit B: Acear_1681.
Adenylyl sulfate <=> Sulfite. AMP + Sulfite + FAD <=> Adenylyl sulfate + FADH2 (R08553, EC 1.8.99.2). Catalysed by adenylylsulfate reductase, subunit A: Acear_1952, Acear_1970; adenylylsulfate reductase, subunit B: Acear_1971.
3'-Phosphoadenylyl sulfate => Adenylyl sulfate. 3'-Phosphoadenylyl sulfate + H2O <=> Adenylyl sulfate + Orthophosphate (R00508, EC 3.1.3.7). Catalysed by bifunctional oligoribonuclease and PAP phosphatase NrnA: Acear_1594.
Sulfite <=> Hydrogen sulfide. Sulfite + 3 NADH + 3 H+ <=> Hydrogen sulfide + 3 NAD+ + 3 H2O (R10146). Catalysed by anaerobic sulfite reductase subunit C: Acear_1680; anaerobic sulfite reductase subunit A: Acear_1682; anaerobic sulfite reductase subunit B: Acear_1681.
L-Homoserine => O-Succinyl-L-homoserine. Succinyl-CoA + L-Homoserine <=> CoA + O-Succinyl-L-homoserine (R01777, EC 2.3.1.46). Catalysed by homoserine O-acetyltransferase/O-succinyltransferase: Acear_1147.

Compounds on the reference map, across all species
Acetate; Succinate; 3'-Phosphoadenylyl sulfate; Adenosine 3',5'-bisphosphate; Sulfate; L-Serine; L-Methionine; Acetaldehyde; Sulfur; Sulfite; L-Cysteine; L-Homocysteine; Propanoate; Adenylyl sulfate; Taurine; L-Homoserine; Hydrogen sulfide; Thiosulfate; Methanethiol; Acrylic acid; Dimethyl sulfide; Propenoyl-CoA; O-Acetyl-L-serine; 3-Hydroxypropanoate; O-Succinyl-L-homoserine; 4-Methylthio-2-oxobutanoic acid; Trithionate; Tetrathionate; S-Methyl-L-methionine; 2-(Methylthio)ethanesulfonate; S,S-Dimethyl-beta-propiothetin; 3-(Methylthio)propanoate; Dimethyl sulfone; Dimethyl sulfoxide; Methanesulfonic acid; Alkanesulfonate; S-Sulfanylglutathione; Polysulfide; 3-(Methylthio)propanoyl-CoA; 3-(Methylthio)acryloyl-CoA; (2R)-2-Hydroxy-4-(methylsulfanyl)butanoate; (2R)-4-(Dimethylsulfaniumyl)-2-hydroxybutanoate; Protein-trisulfide; 3-Aminopropyl(dimethyl)sulfanium; 3-Dimethylsulfoniopropionaldehyde

The pathway described above: Sulfur metabolism - Acetohalobium arabaticum
KEGG pathway aar00920
Class: Metabolism > Energy metabolism

Sulfur is an essential element for life and the metabolism of organic sulfur compounds plays an important role in the global sulfur cycle. Sulfur occurs in various oxidation states ranging from +6 in sulfate to -2 in sulfide (H2S). Sulfate reduction can occur in both an energy consuming assimilatory pathway and an energy producing dissimilatory pathway. The assimilatory pathway, which is found in a wide range of organisms, produces reduced sulfur compounds for the biosynthesis of S-containing amino acids and does not lead to direct excretion of sulfide. In the dissimilatory pathway, which is restricted to obligatory anaerobic bacterial and archaeal lineages, sulfate (or sulfur) is the terminal electron acceptor of the respiratory chain producing large quantities of inorganic sulfide. Both pathways start from the activation of sulfate by reaction with ATP to form adenylyl sulfate (APS). In the assimilatory pathway APS is converted to 3'-phosphoadenylyl sulfate (PAPS) and then reduced to sulfite, and sulfite is further reduced to sulfide by the assimilatory sulfite reductase. In the dissimilatory pathway APS is directly reduced to sulfite, and sulfite is further reduced to sulfide by the dissimilatory sulfite reductase. The capacity for oxidation of sulfur is quite widespread among bacteria and archaea, comprising phototrophs and chemolithoautotrophs. The SOX (sulfur-oxidation) system is a well-known sulfur oxidation pathway and is found in both photosynthetic and non-photosynthetic sulfur-oxidizing bacteria. Green sulfur bacteria and purple sulfur bacteria carry out anoxygenic photosynthesis with reduced sulfur compounds such as sulfide and elemental sulfur, as well as thiosulfate (in some species with the SOX system), as the electron donor for photoautotrophic growth. In some chemolithoautotrophic sulfur oxidizers (such as Thiobacillus denitrificans), it has been suggested that dissimilatory sulfur reduction enzymes operate in the reverse direction, forming a sulfur oxidation pathway from sulfite to APS and then to sulfate.

Modules complete in this genome
Cysteine biosynthesis, serine => cysteine (M00021)

Related pathways
Glycine, serine and threonine metabolism; Cysteine and methionine metabolism; Propanoate metabolism; Methane metabolism; Other carbon fixation pathways
